LPS lipid A biosynthesis in Streptosporangium sandarakinum

Class: Bacterial outer membrane biogenesis. Proteins placed by automatic annotation (unreviewed entries).

Member: glucosamine-1-phosphate N-acetyltransferase (EC 2.3.1.157); UDP-N-acetylglucosamine diphosphorylase (EC 2.7.7.23). Genes: glmU (HDA43_005013, A0A852UZ93)
  alpha-D-glucosamine 1-phosphate + acetyl-CoA = N-acetyl-alpha-D-glucosamine 1-phosphate + CoA + H(+) [RHEA:13725]
  N-acetyl-alpha-D-glucosamine 1-phosphate + UTP + H(+) = UDP-N-acetyl-alpha-D-glucosamine + diphosphate [RHEA:13509]
